Pyrimidine biosynthesis in Candidatus Methanoperedenaceae archaeon GB37

Genome GCA_905171695.1 (Euryarchaeota); 8 of 10 orthologous groups present.

- PyrB, Asparta (COG0540; Hte carbamoyltransferase, catalytic subunit): AIOGIFDO_01305 (CAD7772816.1, 307 aa)
- AllB, Dihydroorotase (COG0044; EC 3.5.2.3): AIOGIFDO_00447 (CAD7768854.1, 449 aa)
- PyrD, Dihydroorotate dehydrogenase (COG0167; EC 1.3.5.2): AIOGIFDO_00414 (CAD7768755.1, 316 aa)
- PyrF, Orotidine-5'-phosphate decarboxylase (COG0284; EC 4.1.1.23): AIOGIFDO_00521 (CAD7769129.1, 229 aa)
- Adk, Adenylate kinase (COG0563; EC 2.7.4.3): AIOGIFDO_01252 (CAD7772525.1, 217 aa)
- PyrH, Uridylate kinase (COG0528; EC 2.7.4.22): AIOGIFDO_01131 (CAD7771899.1, 227 aa)
- Ndk, Nucleoside diphosphate kinase (COG0105; EC 2.7.4.6): AIOGIFDO_02048 (CAD7776945.1, 149 aa)
- PyrG, CTP synthase (UTP-ammonia lyase) (COG0504; EC 6.3.4.2): AIOGIFDO_02084 (CAD7777141.1, 534 aa)
Not found in this genome: PyrC (COG0418), PyrE (COG0461)
